Tyrosine metabolism - Rhizobium leguminosarum bv. trifolii CB782
KEGG pathway rlu00350
Organism: Rhizobium leguminosarum bv. trifolii CB782 (Prokaryotes > Bacteria > Alphaproteobacteria > Rhizobium)
Projected from a reference pathway through KEGG orthologs, so not all of it need apply to this organism.
Class: Metabolism > Amino acid metabolism

## Tyrosine degradation, tyrosine => homogentisate (module M00044, complete in this genome)
(1) L-Tyrosine <=> 3-(4-Hydroxyphenyl)pyruvate. L-Tyrosine + 2-Oxoglutarate <=> 3-(4-Hydroxyphenyl)pyruvate + L-Glutamate (R00734, EC 2.6.1.1, 2.6.1.57, 2.6.1.9). Catalysed by aspartate aminotransferase: RLEG12_05755, RLEG12_24890; histidinol-phosphate aminotransferase: RLEG12_16205, RLEG12_29335, RLEG12_30745; aromatic-amino-acid transaminase: RLEG12_03980.
(2) 3-(4-Hydroxyphenyl)pyruvate => Homogentisate. 3-(4-Hydroxyphenyl)pyruvate + Oxygen <=> Homogentisate + CO2 (R02521, EC 1.13.11.27). Catalysed by 4-hydroxyphenylpyruvate dioxygenase: RLEG12_18140.
(3) Homogentisate => 4-Maleylacetoacetate. Homogentisate + Oxygen <=> 4-Maleylacetoacetate (R02519, EC 1.13.11.5). Catalysed by homogentisate 1,2-dioxygenase: RLEG12_18145.
(4) 4-Maleylacetoacetate <=> 4-Fumarylacetoacetate (R03181, EC 5.2.1.2). Catalysed by maleylacetoacetate isomerase: RLEG12_18155, RLEG12_21715.
(5) 4-Fumarylacetoacetate => Acetoacetate + Fumarate. Acetoacetate + Fumarate <=> 4-Fumarylacetoacetate + H2O (R01364, EC 3.7.1.2). Catalysed by fumarylacetoacetate (FAA) hydrolase: RLEG12_18150.

## Further reactions
5-Carboxymethyl-2-hydroxymuconate <=> 5-Carboxy-2-oxohept-3-enedioate (R04379, EC 5.3.3.10). Catalysed by 5-carboxymethyl-2-hydroxymuconate isomerase: RLEG12_21045.
Tyramine => 4-Hydroxyphenylacetaldehyde. Tyramine + H2O + Oxygen <=> 4-Hydroxyphenylacetaldehyde + Ammonia + Hydrogen peroxide (R02382, EC 1.4.3.4). Catalysed by monoamine oxidase: RLEG12_02080.
3-Fumarylpyruvate => Pyruvate + Fumarate. 3-Fumarylpyruvate + H2O <=> Fumarate + Pyruvate (R01085, EC 3.7.1.20). Catalysed by fumarylpyruvate hydrolase: RLEG12_23375.
4-Hydroxyphenylacetaldehyde => 4-Hydroxyphenylethanol. 4-Hydroxyphenylethanol + NAD+ <=> 4-Hydroxyphenylacetaldehyde + NADH + H+ (R04304, EC 1.1.1.90). Catalysed by aryl-alcohol dehydrogenase: RLEG12_10855.
2-Hydroxyhepta-2,4-dienedioate => 2,4-Dihydroxyhept-2-enedioate. 2-Hydroxyhepta-2,4-dienedioate + H2O <=> 2,4-Dihydroxyhept-2-enedioate (R06897, EC 4.2.1.-). Catalysed by 2-oxo-hept-3-ene-1,7-dioate hydratase: RLEG12_21090.
2,4-Dihydroxyhept-2-enedioate => Succinate semialdehyde. Succinate semialdehyde + Pyruvate <=> 2,4-Dihydroxyhept-2-enedioate (R01647, EC 4.1.2.52). Catalysed by 4-hydroxy-2-oxoheptanedioate aldolase: RLEG12_02665, RLEG12_21095.
Succinate semialdehyde => Succinate. Succinate semialdehyde + NAD+ + H2O <=> Succinate + NADH + H+ (R00713, EC 1.2.1.16). Catalysed by succinate-semialdehyde dehydrogenase / glutarate-semialdehyde dehydrogenase: gabD (RLEG12_04980), gabD (RLEG12_05250), gabD (RLEG12_05345), gabD (RLEG12_08610), RLEG12_09765, RLEG12_11140, gabD (RLEG12_31765).
Succinate semialdehyde => Succinate. Succinate semialdehyde + NADP+ + H2O <=> Succinate + NADPH + H+ (R00714, EC 1.2.1.16, 1.2.1.79). Catalysed by succinate-semialdehyde dehydrogenase / glutarate-semialdehyde dehydrogenase: gabD, RLEG12_09765, RLEG12_11140.
2-Oxohept-3-enedioate => 2,4-Dihydroxyhept-2-enedioate. 2-Oxohept-3-enedioate + H2O <=> 2,4-Dihydroxyhept-2-enedioate (R04132, EC 4.2.1.-). Catalysed by 2-oxo-hept-3-ene-1,7-dioate hydratase: RLEG12_21090.
Dopamine => 3,4-Dihydroxyphenylacetaldehyde. Dopamine + H2O + Oxygen <=> 3,4-Dihydroxyphenylacetaldehyde + Ammonia + Hydrogen peroxide (R04300, EC 1.4.3.4). Catalysed by monoamine oxidase: RLEG12_02080.
3-Methoxytyramine => 3-Methoxy-4-hydroxyphenylacetaldehyde. 3-Methoxytyramine + H2O + Oxygen <=> 3-Methoxy-4-hydroxyphenylacetaldehyde + Hydrogen peroxide + Ammonia (R04890, EC 1.4.3.4). Catalysed by monoamine oxidase: RLEG12_02080.
L-Noradrenaline => 3,4-Dihydroxymandelaldehyde. L-Noradrenaline + H2O + Oxygen <=> 3,4-Dihydroxymandelaldehyde + Ammonia + Hydrogen peroxide (R02532, EC 1.4.3.4). Catalysed by monoamine oxidase: RLEG12_02080.
L-Normetanephrine => 3-Methoxy-4-hydroxyphenylglycolaldehyde. L-Normetanephrine + H2O + Oxygen <=> 3-Methoxy-4-hydroxyphenylglycolaldehyde + Ammonia + Hydrogen peroxide (R04893, EC 1.4.3.4). Catalysed by monoamine oxidase: RLEG12_02080.
L-Adrenaline => 3,4-Dihydroxymandelaldehyde. L-Adrenaline + H2O + Oxygen <=> 3,4-Dihydroxymandelaldehyde + Methylamine + Hydrogen peroxide (R02919, EC 1.4.3.4). Catalysed by monoamine oxidase: RLEG12_02080.
L-Metanephrine => 3-Methoxy-4-hydroxyphenylglycolaldehyde. L-Metanephrine + H2O + Oxygen <=> 3-Methoxy-4-hydroxyphenylglycolaldehyde + Hydrogen peroxide + Methylamine (R04894, EC 1.4.3.4). Catalysed by monoamine oxidase: RLEG12_02080.
3,4-Dihydroxyphenylethyleneglycol <=> 3,4-Dihydroxymandelaldehyde. 3,4-Dihydroxyphenylethyleneglycol + NAD+ <=> 3,4-Dihydroxymandelaldehyde + NADH + H+ (R04880, EC 1.1.1.1). Catalysed by alcohol dehydrogenase: RLEG12_15485; S-(hydroxymethyl)glutathione dehydrogenase / alcohol dehydrogenase: RLEG12_10930, RLEG12_20685.

## Modules complete in this genome
Tyrosine degradation, tyrosine => homogentisate (M00044)
